# Amino acid metabolism > shikimate group amino acid biosynthesis > phenylalanine and tyrosine > arogenate dehydrogenase (ADH)

Organism: Lotus japonicus
Source: MapMan bin assignment (MapMan store resource 543)

Genes assigned to this bin (2):
- lotjagi6g1v0081800
- lotjagi4g1v0279700

Identifier: 4.5.2.3
Parent bin: Amino acid metabolism > shikimate group amino acid biosynthesis > phenylalanine and tyrosine
